Organism: Lotus japonicus
Source: MapMan bin assignment (PLAZA 5.0)

Genes assigned to this bin (1):
- Lj3g0007796

MapMan bin: Amino acid metabolism > degradation > branched-chain amino acid > acyl-CoA dehydrogenase oxidation > electron transfer flavoprotein-ubiquinone oxidoreductase (ETF-QO)
Identifier: 4.2.7.8.2
Parent bin: Amino acid metabolism > degradation > branched-chain amino acid > acyl-CoA dehydrogenase oxidation
